photosynthesis light reactions

Organism: Medicago truncatula
Source: MtruncatulaCyc table of 20230103 (computationally predicted pathway/genome database)

Identifier: PWY-101
Pathway class: Electron Transfer Chains; Photosynthesis
Part of: oxygenic photosynthesis
Expected taxonomic range: Cyanobacteriota; Dictyochophyceae; Glaucocystophyceae; Chlorarachniophyceae; Raphidophyceae; Eustigmatophyceae; Dinophyceae; Chromerida; Bacillariophyta; Cryptophyta; Haptophyceae; Xanthophyceae; Chlorophyta; Euglenozoa; Rhodophyta; Phaeophyceae; Chrysophyceae; Bacteria; Viridiplantae
Evidence in the reference record: experimental

Summary (from the reference record of this pathway):
Photosynthesis is composed of two processes, the light reactions and the dark reactions. The light reactions take place in the two photosystems - photosystem I and photosystem II, where light energy is harvested and is used to power the transfer of electrons from water, via a series of electron donors and acceptors, to the final acceptor NADP+, which is reduced to NADPH. The NADPH generated by the light reactions is used for sugar synthesis in the dark reactions. The light reactions also generate a proton motive force across the thylakoid membrane, and the proton gradient is used to synthesize ATP. There are two general chemical reactions involved in the light reactions: water oxidation in photosystem II, and NADP reduction in photosystem I. Both of the photosystems are large multiprotein complexes contained within the thylakoid membranes of all types of plants, algae and cyanobacteria, and both photosystems capture the light by means of large antennae systems, consisting of chlorophylls and carotenoids. Photosystem II (PSII) utilizes solar energy for splitting water molecules, and transfers the electrons obtained from the water molecule via an electron transfer chain that ends with a plastoquinone. The excitation of the photosystem II reaction center (RC) via light absorption by chlorophylls in the antenna drives the transfer of a very high potential electron from the cluster of four chlorophylls bound to the D1- and D2-proteins (known as P680) to a pheophytin acceptor, resulting in a P680* radical. The radical transfers the electron to a firmly bound a plastoquinone (PQ) called QA, which transfers it to a second, not firmly bound PQ, called QB. When QB is fully reduced and protonated to PLASTOQUINOL-1 (PQH2) form, it diffuses from the QB-binding site into the lipid matrix of the membrane (for more information see photosystem II). The path between the two photosystems is not direct. The QB plastoquinone first transfers the electrons to a third complex, the plastoquinol--plastocyanin reductase (better known as the cytochrome b6f complex monomer), where the electrons are transferred to the protein plastocyanin. Finally plastocyanin travels to photosystem I, and delivers the electrons to one of its components, P700, which is located on the inside of the thylakoids (the lumen). photosystem I (PS I) catalyzes the light driven electron transfer from plastocyanin to a ferredoxin, which is on the stromal side of the membrane. As in photosystem II, photosystem I performs both light capturing and electron transfer. The light capturing is performed by the large antenna system that consists of 90 antenna chlorophylls and 22 carotenoids. The electron transport chain consists of six chlorophylls, two phylloquinones and three [4Fe-4S] iron-sulfur clusters. The electron transfer chain of PS I starts with P700, a heterodimer of a chlorophyll a and a chlorophyll a' (the C13 epimer of chlorophyll a). As in photosystem II, a high energy electron is removed from P700 after excitation by light, and that electron is transferred through the system. The role of the electron delivered from photosystem II by plastocyanin is to re-reduce P700. From P700 the electron is transferred stepwise to A (a chlorophyll a molecule), A0 (another chlorophyll a molecule), A1 (a phylloquinone molecule) and then through three 4Fe4S clusters, named FX, FA and FB. From the terminal 4Fe4S cluster, FB, the electron is transferred to the 2Fe2S cluster of a ferredoxin, which leaves photosystem I and transfers the electron to the ferredoxin-NADP oxidoreductase (EC 1.18.1.2), where NADP+ is finally reduced to NADPH. Under conditions of iron limitation, a flavodoxin may replace the ferredoxin [PMID 15977059]. Cyanobacterial PS I can exist in both trimeric and monomeric forms. The trimeric form has been shown to be the prominent oligomeric state at low light intensity. The monomeric unit of PSI from Synechococcus elongatus consists of 12 protein subunits, to which 127 cofactors are non-covalently bound. Some components of photosystem I and photosystem II in plants are different from those in photosynthetic microbes.

Steps:
1. hν [cytosol] + 2 plastoquinone + 4 H+ [out] + 2 H2O [in] => 2 plastoquinol + 4 H+ [in] + dioxygen [in] (EC 1.10.3.9; PSII-RXN)
   enzyme: photosystem II, encoded by MtrunA17_CPg0492711, MtrunA17_CPg0493131, MtrunA17_CPg0493441, MtrunA17_Chr1g0150841, MtrunA17_Chr1g0157481, MtrunA17_Chr1g0177511, MtrunA17_Chr1g0194211, MtrunA17_Chr1g0194221, MtrunA17_Chr2g0300351, MtrunA17_Chr2g0319281, MtrunA17_Chr2g0323401, MtrunA17_Chr3g0109401, MtrunA17_Chr3g0124981, MtrunA17_Chr3g0125881, MtrunA17_Chr3g0136171, MtrunA17_Chr3g0138501, MtrunA17_Chr3g0144291, MtrunA17_Chr4g0000851, MtrunA17_Chr4g0010321, MtrunA17_Chr4g0015451, MtrunA17_Chr4g0015471, MtrunA17_Chr4g0015841, MtrunA17_Chr4g0016331, MtrunA17_Chr4g0016581, MtrunA17_Chr4g0016931, MtrunA17_Chr4g0016941, MtrunA17_Chr4g0016951, MtrunA17_Chr4g0017031, MtrunA17_Chr4g0017041, MtrunA17_Chr4g0037091, MtrunA17_Chr4g0070691, MtrunA17_Chr5g0444271, MtrunA17_Chr5g0445841, MtrunA17_Chr6g0457731, MtrunA17_Chr6g0462591, MtrunA17_Chr6g0463171, MtrunA17_Chr6g0466201, MtrunA17_Chr7g0220491, MtrunA17_Chr7g0221981, MtrunA17_Chr7g0255661, MtrunA17_Chr7g0271611, MtrunA17_Chr8g0340701
2. a plastoquinol + 2 oxidized plastocyanin [in] + 2 H+ [out] => a plastoquinone + 4 H+ [in] + 2 reduced plastocyanin [in] (EC 7.1.1.6; PLASTOQUINOL--PLASTOCYANIN-REDUCTASE-RXN)
   enzyme: plastoquinol-plastocyanin reductase, encoded by MtrunA17_CPg0492671, MtrunA17_CPg0492851, MtrunA17_Chr0c04g0492081, MtrunA17_Chr1g0163411, MtrunA17_Chr2g0323371, MtrunA17_Chr4g0015731, MtrunA17_Chr4g0015871, MtrunA17_Chr4g0016821, MtrunA17_Chr4g0016981, MtrunA17_Chr4g0016991, MtrunA17_Chr4g0017071, MtrunA17_Chr7g0263081
3. hν [cytosol] + a reduced plastocyanin [in] + an oxidized ferredoxin [iron-sulfur] cluster [out] => an oxidized plastocyanin [in] + a reduced ferredoxin [iron-sulfur] cluster [out] (EC 1.97.1.12; RXN-15479)
   enzyme: photosystem I, encoded by MtrunA17_CPg0492241, MtrunA17_CPg0493221, MtrunA17_CPg0493231, MtrunA17_Chr1g0166751, MtrunA17_Chr2g0291941, MtrunA17_Chr2g0324601, MtrunA17_Chr3g0079941, MtrunA17_Chr3g0090741, MtrunA17_Chr3g0090751, MtrunA17_Chr3g0129661, MtrunA17_Chr4g0000761, MtrunA17_Chr4g0015351, MtrunA17_Chr4g0015361, MtrunA17_Chr4g0015371, MtrunA17_Chr4g0015381, MtrunA17_Chr4g0015391, MtrunA17_Chr4g0015401, MtrunA17_Chr4g0016251, MtrunA17_Chr4g0016511, MtrunA17_Chr4g0016521, MtrunA17_Chr4g0026061, MtrunA17_Chr5g0418521, MtrunA17_Chr5g0421121, MtrunA17_Chr7g0216421, MtrunA17_Chr7g0221891, MtrunA17_Chr7g0229251, MtrunA17_Chr7g0234081, MtrunA17_Chr7g0249261, MtrunA17_Chr7g0276381, MtrunA17_Chr8g0345861
4. NADP+ [out] + H+ [out] + 2 reduced ferredoxin [iron-sulfur] cluster [out] <=> 2 oxidized ferredoxin [iron-sulfur] cluster [out] + NADPH [out] (EC 1.18.1.2; 1.18.1.2-RXN)
   no enzyme is linked to this step in the database

Genes (84): MtrunA17_CPg0492711, MtrunA17_CPg0493131, MtrunA17_CPg0493441, MtrunA17_Chr1g0150841, MtrunA17_Chr1g0157481, MtrunA17_Chr1g0177511, MtrunA17_Chr1g0194211, MtrunA17_Chr1g0194221, MtrunA17_Chr2g0300351, MtrunA17_Chr2g0319281, MtrunA17_Chr2g0323401, MtrunA17_Chr3g0109401, MtrunA17_Chr3g0124981, MtrunA17_Chr3g0125881, MtrunA17_Chr3g0136171, MtrunA17_Chr3g0138501, MtrunA17_Chr3g0144291, MtrunA17_Chr4g0000851, MtrunA17_Chr4g0010321, MtrunA17_Chr4g0015451, MtrunA17_Chr4g0015471, MtrunA17_Chr4g0015841, MtrunA17_Chr4g0016331, MtrunA17_Chr4g0016581, MtrunA17_Chr4g0016931, MtrunA17_Chr4g0016941, MtrunA17_Chr4g0016951, MtrunA17_Chr4g0017031, MtrunA17_Chr4g0017041, MtrunA17_Chr4g0037091, MtrunA17_Chr4g0070691, MtrunA17_Chr5g0444271, MtrunA17_Chr5g0445841, MtrunA17_Chr6g0457731, MtrunA17_Chr6g0462591, MtrunA17_Chr6g0463171, MtrunA17_Chr6g0466201, MtrunA17_Chr7g0220491, MtrunA17_Chr7g0221981, MtrunA17_Chr7g0255661, MtrunA17_Chr7g0271611, MtrunA17_Chr8g0340701, MtrunA17_CPg0492671, MtrunA17_CPg0492851, MtrunA17_Chr0c04g0492081, MtrunA17_Chr1g0163411, MtrunA17_Chr2g0323371, MtrunA17_Chr4g0015731, MtrunA17_Chr4g0015871, MtrunA17_Chr4g0016821, MtrunA17_Chr4g0016981, MtrunA17_Chr4g0016991, MtrunA17_Chr4g0017071, MtrunA17_Chr7g0263081, MtrunA17_CPg0492241, MtrunA17_CPg0493221, MtrunA17_CPg0493231, MtrunA17_Chr1g0166751, MtrunA17_Chr2g0291941, MtrunA17_Chr2g0324601, MtrunA17_Chr3g0079941, MtrunA17_Chr3g0090741, MtrunA17_Chr3g0090751, MtrunA17_Chr3g0129661, MtrunA17_Chr4g0000761, MtrunA17_Chr4g0015351, MtrunA17_Chr4g0015361, MtrunA17_Chr4g0015371, MtrunA17_Chr4g0015381, MtrunA17_Chr4g0015391, MtrunA17_Chr4g0015401, MtrunA17_Chr4g0016251, MtrunA17_Chr4g0016511, MtrunA17_Chr4g0016521, MtrunA17_Chr4g0026061, MtrunA17_Chr5g0418521, MtrunA17_Chr5g0421121, MtrunA17_Chr7g0216421, MtrunA17_Chr7g0221891, MtrunA17_Chr7g0229251, MtrunA17_Chr7g0234081, MtrunA17_Chr7g0249261, MtrunA17_Chr7g0276381, MtrunA17_Chr8g0345861
